Organism: Homo sapiens
Evidence: text mining, prediction, high-throughput screens or automatic expansion of pathway diagrams; not curated as such by hand

Text-mined or predicted regulation:
1. Transcription factors without a cited paper, each regulates transcription of [this gene product]: GATA3, RUNX1, STAT1 [PAZAR, DoRothEA confidence D]

Target: PRKACG
Identifier: P22612
Protein name: cAMP-dependent protein kinase catalytic subunit gamma